Carbohydrate-active enzymes of one genome, by CAZy family (locus or protein name [GenBank protein]).
Glycoside Hydrolases (GH) in 15 proteins; GlycosylTransferases (GT) in 26 proteins; Polysaccharide Lyases (PL) in 1 proteins; Carbohydrate Esterases (CE) in 6 proteins; Carbohydrate-Binding Modules (CBM) in 2 proteins

GH1
  QTA57_12875 [WJY20715.1]
GH4
  QTA57_03075 [WJY22168.1]
GH13
  QTA57_12900 [WJY20720.1]
GH23
  QTA57_12495 [WJY23306.1]
  QTA57_06570 [WJY22752.1]
  QTA57_02505 [WJY22068.1]
  QTA57_01215 [WJY21853.1]
GH42
  QTA57_03050 [WJY22163.1]
GH63
  QTA57_09570 [WJY20151.1]
GH102
  QTA57_04825 [WJY22460.1]
GH103
  QTA57_05620 [WJY22596.1]
GH108
  QTA57_13485 [WJY20817.1]
GH188
  QTA57_12785 [WJY20699.1]
GHnc
  QTA57_06395 (fragment) [WJY22725.1]
  QTA57_04110 [WJY22338.1]
GT2
  QTA57_18060 [WJY21605.1]
  QTA57_14255 [WJY20957.1]
  QTA57_07645 [WJY22945.1]
GT4
  QTA57_16395 [WJY21319.1]
  QTA57_16390 [WJY21318.1]
  QTA57_03135 [WJY22180.1]
  QTA57_04620 [WJY22423.1]
GT14
  QTA57_11835 [WJY20533.1]
  QTA57_04990 [WJY22489.1]
GT19
  QTA57_14635 (LpxB) (fragment) [WJY23313.1]
GT25
  QTA57_16405 [WJY21321.1]
  QTA57_16385 [WJY21317.1]
  QTA57_16400 [WJY21320.1]
GT30
  QTA57_04270 [WJY22364.1]
GT51
  QTA57_16980 [WJY21422.1]
  QTA57_15185 [WJY21107.1]
  QTA57_05865 [WJY22637.1]
  QTA57_05285 (MtgA) [WJY22540.1]
GT107+GT107
  QTA57_08750 (fragment) [WJY23141.1]
GT119
  QTA57_17215 [WJY21462.1]
  QTA57_07805 (RodA) [WJY22973.1]
GTnc
  QTA57_14295 [WJY20964.1]
  QTA57_10200 [WJY20256.1]
  QTA57_15690 (PseG) [WJY21199.1]
  QTA57_03660 [WJY22268.1]
PL38+GT2
  QTA57_10205 [WJY20257.1]
CE4
  QTA57_11445 [WJY20468.1]
  QTA57_13985 [WJY20906.1]
  QTA57_13330 (PuuE) [WJY20791.1]
  QTA57_13990 [WJY20907.1]
CE9
  QTA57_12775 [WJY20697.1]
CE11
  QTA57_17165 (LpxC) [WJY21456.1]
CBM50
  QTA57_09370 [WJY20117.1]
  QTA57_13880 [WJY20887.1]

This is Fontisubflavum oceani CSW1921.